Organism: Aureimonas pseudogalii. Proteins placed by automatic annotation (unreviewed entries).

Sub-pathway: pyridoxine 5'-phosphate from D-erythrose 4-phosphate
Step 4 of 5: 4-hydroxythreonine-4-phosphate dehydrogenase (EC 1.1.1.262). Genes: pdxA (GGR04_002407, A0A7W6H3Z1)
  4-(phosphooxy)-L-threonine + NAD(+) = 3-amino-2-oxopropyl phosphate + CO2 + NADH [RHEA:32275]
Step 5 of 5: pyridoxine 5'-phosphate synthase (EC 2.6.99.2). Genes: pdxJ (GGR04_001781, A0A7W6EAV9)
  3-amino-2-oxopropyl phosphate + 1-deoxy-D-xylulose 5-phosphate = pyridoxine 5'-phosphate + phosphate + 2 H2O + H(+) [RHEA:15265]

Pathway: pyridoxine 5'-phosphate biosynthesis (cofactor biosynthesis) in Aureimonas pseudogalii.
